Gut microbiome atlas model msp_1834: Valine, leucine and isoleucine biosynthesis
Organism: unclassified Prevotellaceae (metagenomic species pangenome msp_1834)
12 reactions.
The model file names no subsystems; reactions are grouped by the subsystem or pathway that their identifiers have in BiGG, VMH, KEGG or MetaCyc, so a group may be only a fragment of its pathway.

- NADH + CO2 + 2-Oxobutyrate <-> NAD + D-erythro-3-Methylmalate in the cytosol. rxn00735 (EC 1.1.1.85), no gene assigned.
- H2O + Citraconate <-> D-erythro-3-Methylmalate in the cytosol. rxn02751, no gene assigned.
- H2O + Acetyl-CoA + 3-Methyl-2-oxobutanoate -> CoA + H+ + 2-Isopropylmalate in the cytosol. 3-Carboxy-3-hydroxy-4-methylpentanoate 3-methyl-2-oxobutanoate-lyase (EC 2.3.3.13, 4.1.3.12), no gene assigned.
- 2-Isopropylmalate <-> H2O + 2-Isopropylmaleate in the cytosol. 2-Isopropylmalate hydro-lyase (EC 4.2.1.33), no gene assigned.
- 3-Isopropylmalate <-> H2O + 2-Isopropylmaleate in the cytosol. 3-Isopropylmalate hydro-lyase (EC 4.2.1.33), no gene assigned.
- D-Citramalate <-> H2O + Citraconate in the cytosol. (R)-2-Methylmalate hydro-lyase (EC 4.2.1.35), no gene assigned.
- NAD + 3-Isopropylmalate <-> NADH + H+ + 2-isopropyl-3-oxosuccinate in the cytosol. 3-Isopropylmalate:NAD+ oxidoreductase (EC 1.1.1.85), no gene assigned.
- NADPH + H+ + 2-Oxo-3-hydroxyisovalerate -> NADP + 2,3-Dihydroxy-isovalerate in the cytosol. (R)-2,3-Dihydroxy-3-methylbutanoate:NADP+ oxidoreductase (EC 1.1.1.86), no gene assigned.
- Pyruvate + H+ + 2-Oxobutyrate -> CO2 + 2-Aceto-2-hydroxybutanoate in the cytosol. 2-aceto-2-hydroxybutanoate synthase (EC 4.1.3.18), no gene assigned.
- 2-Aceto-2-hydroxybutanoate <-> (R)-3-Hydroxy-3-methyl-2-oxopentanoate in the cytosol. (S)-2-Aceto-2-hydroxybutanoate:NADP+ oxidoreductase (isomerizing) (EC 1.1.1.86, 5.4.99.3), no gene assigned.
- NADPH + H+ + (R)-3-Hydroxy-3-methyl-2-oxopentanoate -> NADP + 2,3-Dihydroxy-3-methylvalerate in the cytosol. (R)-2,3-Dihydroxy-3-methylpentanoate:NADP+ oxidoreductase (EC 1.1.1.86), no gene assigned.
- 2,3-Dihydroxy-3-methylvalerate -> H2O + 3MOP in the cytosol. (R)-2,3-Dihydroxy-3-methylpentanoate hydro-lyase (EC 4.2.1.9), no gene assigned.